A KEGG organism pathway
Organism: Hahella aquimaris (Prokaryotes > Bacteria > other Gammaproteobacteria > Hahella)
Derived from the reference map by orthology, which does not show that the pathway is active here.

## Reactions
  L-Tyrosine => L-Tyrosyl-tRNA(Tyr). ATP + L-Tyrosine + tRNA(Tyr) <=> AMP + Diphosphate + L-Tyrosyl-tRNA(Tyr) (R02918, EC 6.1.1.1). Catalysed by tyrosyl-tRNA synthetase: tyrS (O5O45_29020).
  L-Alanine => L-Alanyl-tRNA. ATP + L-Alanine + tRNA(Ala) <=> AMP + Diphosphate + L-Alanyl-tRNA (R03038, EC 6.1.1.7). Catalysed by alanyl-tRNA synthetase: alaS (O5O45_01890).
  L-Arginine => L-Arginyl-tRNA(Arg). ATP + L-Arginine + tRNA(Arg) <=> AMP + Diphosphate + L-Arginyl-tRNA(Arg) (R03646, EC 6.1.1.19). Catalysed by arginyl-tRNA synthetase: argS (O5O45_20735).
  L-Asparagine => L-Asparaginyl-tRNA(Asn). ATP + L-Asparagine + tRNA(Asn) <=> AMP + Diphosphate + L-Asparaginyl-tRNA(Asn) (R03648, EC 6.1.1.22). Catalysed by asparaginyl-tRNA synthetase: asnS (O5O45_15810).
  L-Asparaginyl-tRNA(Asn) => L-Aspartyl-tRNA(Asn). L-Asparaginyl-tRNA(Asn) + L-Glutamate + Orthophosphate + ADP <=> L-Aspartyl-tRNA(Asn) + L-Glutamine + ATP + H2O (R04212, EC 6.3.5.6). Catalysed by aspartyl-tRNA(Asn)/glutamyl-tRNA(Gln) amidotransferase subunit A: gatA (O5O45_01300); aspartyl-tRNA(Asn)/glutamyl-tRNA(Gln) amidotransferase subunit B: gatB (O5O45_01295); aspartyl-tRNA(Asn)/glutamyl-tRNA(Gln) amidotransferase subunit C: gatC (O5O45_01305).
  L-Cysteine => L-Cysteinyl-tRNA(Cys). ATP + L-Cysteine + tRNA(Cys) <=> AMP + Diphosphate + L-Cysteinyl-tRNA(Cys) (R03650, EC 6.1.1.16). Catalysed by cysteinyl-tRNA synthetase: cysS (O5O45_05050).
  L-Glutamine => Glutaminyl-tRNA. ATP + L-Glutamine + tRNA(Gln) <=> AMP + Diphosphate + Glutaminyl-tRNA (R03652, EC 6.1.1.18). Catalysed by glutaminyl-tRNA synthetase: O5O45_05045.
  Glutaminyl-tRNA => L-Glutamyl-tRNA(Gln). Glutaminyl-tRNA + L-Glutamate + Orthophosphate + ADP <=> L-Glutamyl-tRNA(Gln) + L-Glutamine + ATP + H2O (R03905, EC 6.3.5.7). Catalysed by aspartyl-tRNA(Asn)/glutamyl-tRNA(Gln) amidotransferase subunit A: gatA; aspartyl-tRNA(Asn)/glutamyl-tRNA(Gln) amidotransferase subunit B: gatB; aspartyl-tRNA(Asn)/glutamyl-tRNA(Gln) amidotransferase subunit C: gatC.
  Glycine => Glycyl-tRNA(Gly). ATP + Glycine + tRNA(Gly) <=> AMP + Diphosphate + Glycyl-tRNA(Gly) (R03654, EC 6.1.1.14). Catalysed by glycyl-tRNA synthetase alpha chain: glyQ (O5O45_25240); glycyl-tRNA synthetase beta chain: glyS (O5O45_25245).
  L-Histidine => L-Histidyl-tRNA(His). ATP + L-Histidine + tRNA(His) <=> AMP + Diphosphate + L-Histidyl-tRNA(His) (R03655, EC 6.1.1.21). Catalysed by histidyl-tRNA synthetase: hisS (O5O45_15320).
  L-Isoleucine => L-Isoleucyl-tRNA(Ile). ATP + L-Isoleucine + tRNA(Ile) <=> AMP + Diphosphate + L-Isoleucyl-tRNA(Ile) (R03656, EC 6.1.1.5). Catalysed by isoleucyl-tRNA synthetase: ileS (O5O45_30470).
  L-Leucine => L-Leucyl-tRNA. ATP + L-Leucine + tRNA(Leu) <=> AMP + Diphosphate + L-Leucyl-tRNA (R03657, EC 6.1.1.4). Catalysed by leucyl-tRNA synthetase: leuS (O5O45_01225).
  L-Lysine => L-Lysyl-tRNA. ATP + L-Lysine + tRNA(Lys) <=> AMP + Diphosphate + L-Lysyl-tRNA (R03658, EC 6.1.1.6). Catalysed by lysyl-tRNA synthetase, class II: lysS (O5O45_17455).
  L-Methionine => L-Methionyl-tRNA. ATP + L-Methionine + tRNA(Met) <=> AMP + Diphosphate + L-Methionyl-tRNA (R03659, EC 6.1.1.10). Catalysed by methionyl-tRNA synthetase: metG (O5O45_16945).
  L-Methionyl-tRNA + 10-Formyltetrahydrofolate <=> Tetrahydrofolate + N-Formylmethionyl-tRNA (R03940, EC 2.1.2.9). Catalysed by methionyl-tRNA formyltransferase: fmt (O5O45_25205).
  L-Phenylalanine => L-Phenylalanyl-tRNA(Phe). ATP + L-Phenylalanine + tRNA(Phe) <=> AMP + Diphosphate + L-Phenylalanyl-tRNA(Phe) (R03660, EC 6.1.1.20). Catalysed by phenylalanyl-tRNA synthetase alpha chain: pheS (O5O45_04760); phenylalanyl-tRNA synthetase beta chain: pheT (O5O45_04765).
  L-Proline => L-Prolyl-tRNA(Pro). ATP + L-Proline + tRNA(Pro) <=> AMP + Diphosphate + L-Prolyl-tRNA(Pro) (R03661, EC 6.1.1.15). Catalysed by prolyl-tRNA synthetase: O5O45_03865.
  L-Serine => L-Seryl-tRNA(Ser). ATP + L-Serine + tRNA(Ser) <=> AMP + Diphosphate + L-Seryl-tRNA(Ser) (R03662, EC 6.1.1.11). Catalysed by seryl-tRNA synthetase: serS (O5O45_06175).
  L-Threonine => L-Threonyl-tRNA(Thr). ATP + L-Threonine + tRNA(Thr) <=> AMP + Diphosphate + L-Threonyl-tRNA(Thr) (R03663, EC 6.1.1.3). Catalysed by threonyl-tRNA synthetase: thrS (O5O45_04740), thrS (O5O45_12745).
  L-Tryptophan => L-Tryptophanyl-tRNA(Trp). ATP + L-Tryptophan + tRNA(Trp) <=> AMP + Diphosphate + L-Tryptophanyl-tRNA(Trp) (R03664, EC 6.1.1.2). Catalysed by tryptophanyl-tRNA synthetase: O5O45_04015, O5O45_06630.
  L-Valine => L-Valyl-tRNA(Val). ATP + L-Valine + tRNA(Val) <=> AMP + Diphosphate + L-Valyl-tRNA(Val) (R03665, EC 6.1.1.9). Catalysed by valyl-tRNA synthetase: O5O45_16805.
  L-Aspartate => L-Aspartyl-tRNA(Asp). tRNA(Asp) + L-Aspartate + ATP <=> L-Aspartyl-tRNA(Asp) + Diphosphate + AMP (R05577, EC 6.1.1.12). Catalysed by aspartyl-tRNA synthetase: aspS (O5O45_03130).
  L-Glutamate => L-Glutamyl-tRNA(Glu). tRNA(Glu) + L-Glutamate + ATP <=> L-Glutamyl-tRNA(Glu) + Diphosphate + AMP (R05578, EC 6.1.1.17). Catalysed by glutamyl-tRNA synthetase: gltX (O5O45_04840).
  L-Serine => L-Seryl-tRNA(Sec). ATP + L-Serine + tRNA(Sec) <=> AMP + Diphosphate + L-Seryl-tRNA(Sec) (R08218, EC 6.1.1.11). Catalysed by seryl-tRNA synthetase: serS.

## Other genes on the map
  O5O45_16010: tRNA-Ala [K14218]
  O5O45_01910: tRNA-Arg [K14219]
  O5O45_05065: tRNA-Arg [K14219]
  O5O45_28305: tRNA-Arg [K14219]
  O5O45_04645: tRNA-Asp [K14221]
  O5O45_04655: tRNA-Asp [K14221]
  O5O45_05105: tRNA-Asp [K14221]
  O5O45_06705: tRNA-Cys [K14222]
  O5O45_03900: tRNA-Gly [K14225]
  O5O45_29080: tRNA-Gly [K14225]
  O5O45_05070: tRNA-His [K14226]
  O5O45_16015: tRNA-Ile [K14227]
  O5O45_17810: tRNA-Leu [K14228]
  O5O45_03190: tRNA-Lys [K14229]
  O5O45_17740: tRNA-Met [K14230]
  O5O45_28835: tRNA-Ile [K14230]
  O5O45_04465: tRNA-Met [K14230]
  O5O45_04470: tRNA-Met [K14230]
  O5O45_19430: tRNA-Phe [K14231]
  O5O45_02980: tRNA-Pro [K14232]
  O5O45_25255: tRNA-Pro [K14232]
  O5O45_04780: tRNA-Pro [K14232]
  O5O45_06625: tRNA-Ser [K14233]
  O5O45_29070: tRNA-Thr [K14234]
  O5O45_29085: tRNA-Thr [K14234]
  O5O45_29095: tRNA-Trp [K14235]
  O5O45_29075: tRNA-Tyr [K14236]
  O5O45_04640: tRNA-Val [K14237]

This pathway is Aminoacyl-tRNA biosynthesis - Hahella aquimaris.
KEGG pathway hahh00970
Class: Genetic Information Processing > Translation
